MapMan bin: Cell division > cell cycle organisation > chromosome segregation > constitutive centromere-associated network > centromere protein *(CENP-C)
Species: Solanum tuberosum
Database: MapMan bin assignment (Mercator4 v7, UniTato)
Identifier: 12.2.3.3.1
Parent bin: Cell division > cell cycle organisation > chromosome segregation > constitutive centromere-associated network

Genes assigned to this bin (1):
- Soltu.DM.03G034980
